Glutathione metabolism in Pipra filicauda

Class: Sulfur metabolism. Proteins placed by automatic annotation (unreviewed entries).

Member: gamma-glutamyltransferase (EC 2.3.2.2); glutathione gamma-glutamate hydrolase (EC 3.4.19.13). Genes: GGT1 (A0A6J2G4C9)
  an N-terminal (5-L-glutamyl)-[peptide] + an alpha-amino acid = 5-L-glutamyl amino acid + an N-terminal L-alpha-aminoacyl-[peptide] [RHEA:23904]
  glutathione + H2O = L-cysteinylglycine + L-glutamate [RHEA:28807]
  an S-substituted glutathione + H2O = an S-substituted L-cysteinylglycine + L-glutamate [RHEA:59468]
Member: gamma-glutamyltransferase (EC 2.3.2.2); glutathione gamma-glutamate hydrolase (EC 3.4.19.13). Genes: GGT5 (A0A6J2G473), GGT7 (A0A7R5KH14)
  an N-terminal (5-L-glutamyl)-[peptide] + an alpha-amino acid = 5-L-glutamyl amino acid + an N-terminal L-alpha-aminoacyl-[peptide] [RHEA:23904]
  an S-substituted glutathione + H2O = an S-substituted L-cysteinylglycine + L-glutamate [RHEA:59468]
  glutathione + H2O = L-cysteinylglycine + L-glutamate [RHEA:28807]
Member: glutathione gamma-glutamate hydrolase (EC 3.4.19.13); gamma-glutamyltransferase (EC 2.3.2.2). Genes: GGT7 (A0A6J2I8H6)
  an S-substituted glutathione + H2O = an S-substituted L-cysteinylglycine + L-glutamate [RHEA:59468]
  an N-terminal (5-L-glutamyl)-[peptide] + an alpha-amino acid = 5-L-glutamyl amino acid + an N-terminal L-alpha-aminoacyl-[peptide] [RHEA:23904]
  glutathione + H2O = L-cysteinylglycine + L-glutamate [RHEA:28807]
